Pentose phosphate pathway in Rhodotorula toruloides

Class: Carbohydrate degradation. Proteins placed by automatic annotation (unreviewed entries).

Sub-pathway: D-ribose 5-phosphate from D-ribulose 5-phosphate (non-oxidative stage)
Step 1 of 1: ribose-5-phosphate isomerase (EC 5.3.1.6). Genes: FGENESH: predicted gene_3.472 (BN2166_0020210, A0A0K3CC83)
  aldehydo-D-ribose 5-phosphate = D-ribulose 5-phosphate [RHEA:14657]

Sub-pathway: D-glyceraldehyde 3-phosphate and beta-D-fructose 6-phosphate from D-ribose 5-phosphate and D-xylulose 5-phosphate (non-oxidative stage)
Step 2 of 3: transaldolase (EC 2.2.1.2). Genes: FGENESH: predicted gene_12.96 (BN2166_0059360, A0A0K3CNM1)
  D-sedoheptulose 7-phosphate + D-glyceraldehyde 3-phosphate = D-erythrose 4-phosphate + beta-D-fructose 6-phosphate [RHEA:17053]

Sub-pathway: D-ribulose 5-phosphate from D-glucose 6-phosphate (oxidative stage)
Step 1 of 3: glucose-6-phosphate dehydrogenase (NADP(+)) (EC 1.1.1.49); glucose-6-phosphate dehydrogenase [NAD(P)(+)] (EC 1.1.1.363). Genes: FGENESH: predicted gene_11.271 (BN2166_0057750, A0A0K3CJR2)
  D-glucose 6-phosphate + NADP(+) = 6-phospho-D-glucono-1,5-lactone + NADPH + H(+) [RHEA:15841]
Step 2 of 3: 6-phosphogluconolactonase (EC 3.1.1.31). Genes: FGENESH: predicted gene_6.24 (BN2166_0031020, A0A0K3CJ74)
  6-phospho-D-glucono-1,5-lactone + H2O = 6-phospho-D-gluconate + H(+) [RHEA:12556]
Step 3 of 3: phosphogluconate dehydrogenase (NADP(+)-dependent, decarboxylating) (EC 1.1.1.44). Genes: FGENESH: predicted gene_7.60 (BN2166_0036750, A0A0K3CDM7)
  6-phospho-D-gluconate + NADP(+) = D-ribulose 5-phosphate + CO2 + NADPH [RHEA:10116]

Sub-pathway: D-xylulose 5-phosphate from D-ribulose 5-phosphate (non-oxidative stage)
Step 1 of 1: ribulose-phosphate 3-epimerase (EC 5.1.3.1). Genes: FGENESH: predicted gene_8.496 (BN2166_0046410, A0A0K3CK46)
  D-ribulose 5-phosphate = D-xylulose 5-phosphate [RHEA:13677]

Not placed at a step:
Other members. Genes: FGENESH: predicted gene_13.140 (BN2166_0063100, A0A0K3CLC4)
